Tmem256
Organism: Mus musculus (translated from human by orthology)
Evidence: text mining, prediction, high-throughput screens or automatic expansion of pathway diagrams; not curated as such by hand
Identifier: Q5F285
Protein name: Transmembrane protein 256

Text-mined or predicted regulation:
1. Transcription factors without a cited paper, each regulates transcription of Tmem256: E2f4, Ets1, Fos, Hnf4a, Tfap2c [PAZAR, DoRothEA confidence D]